Cobalamine/B12 biosynthesis in Thermomonospora curvata DSM 43183

Genome GCF_000024385.1 (Actinomycetota); 19 of 24 orthologous groups present.

- CysG, Uroporphyrinogen-III C-methyltransferase (COG0007; EC 2.1.1.107): TCUR_RS06520 (WP_245537054.1, 430 aa), TCUR_RS21835 (WP_012854748.1, 526 aa)
  uroporphyrinogen III + 2 S-adenosyl-L-methionine = precorrin-2 + 2 S-adenosyl-L-homocysteine + H(+)
- CobF, Precorrin-2 methylase (COG2243; EC 2.1.1.130): TCUR_RS06470 (WP_012851680.1, 239 aa)
  precorrin-2 + S-adenosyl-L-methionine = precorrin-3A + S-adenosyl-L-homocysteine + H(+)
- CobJ, Precorrin-3B methylase (COG1010; EC 2.1.1.131): TCUR_RS28295 (WP_012851684.1, 611 aa)
  precorrin-3B + S-adenosyl-L-methionine = precorrin-4 + S-adenosyl-L-homocysteine + 3 H(+)
- CobM, Precorrin-4 methylase (COG2875; EC 2.1.1.133;EC 2.1.1.271): TCUR_RS06475 (WP_012851681.1, 268 aa)
  precorrin-4 + S-adenosyl-L-methionine = precorrin-5 + S-adenosyl-L-homocysteine; Co-precorrin-4 + S-adenosyl-L-methionine = Co-precorrin-5A + S-adenosyl-L-homocysteine + H(+)
- CobL, Precorrin-6B methylase 1 (COG2241; EC 2.1.1.132): TCUR_RS06485 (WP_012851683.1, 424 aa)
  precorrin-6B + 2 S-adenosyl-L-methionine = precorrin-8X + 2 S-adenosyl-L-homocysteine + CO2 + 3 H(+)
- CobL, Precorrin-6B methylase 2 (COG2242; EC 2.1.1.132): TCUR_RS06485 (WP_012851683.1, 424 aa)
  precorrin-6B + 2 S-adenosyl-L-methionine = precorrin-8X + 2 S-adenosyl-L-homocysteine + CO2 + 3 H(+)
- CobH, Precorrin-8X methylmutase CbiC/CobH (COG2082; EC 5.4.99.61): TCUR_RS06500 (WP_012851686.1, 217 aa)
  precorrin-8X + 3 H(+) = hydrogenobyrinate
- CobB, Cobyrinic acid a,c-diamide synthase (COG1797; EC 6.3.5.9;EC6.3.5.11): TCUR_RS06460 (WP_012851678.1, 455 aa)
  hydrogenobyrinate + 2 L-glutamine + 2 ATP + 2 H2O = hydrogenobyrinate a,c-diamide + 2 L-glutamate + 2 ADP + 2 phosphate + 2 H(+); cob(II)yrinate + 2 L-glutamine + 2 ATP + 2 H2O = cob(II)yrinate a,c diamide + 2 L-glutamate + 2 ADP + 2 phosphate + 2 H(+)
- CobN, Cobalamin biosynthesis protein CobN, Mg-chelatase (COG1429; EC 6.6.1.2): TCUR_RS24740 (WP_012851658.1, 1264 aa)
  hydrogenobyrinate a,c-diamide + Co(2+) + ATP + H2O = cob(II)yrinate a,c diamide + ADP + phosphate + 5 H(+)
- BtuR, ATP:corrinoid adenosyltransferase (COG2109; EC 2.5.1.17): TCUR_RS27810 (WP_012851677.1, 200 aa)
  (1) 2 cob(II)alamin + reduced [electron-transfer flavoprotein] + 2 ATP = 2 adenosylcob(III)alamin + 2 triphosphate + oxidized [electron-transfer flavoprotein] + 3 H(+). (2) 2 cob(II)yrinate a,c diamide + reduced [electron-transfer flavoprotein] + 2 ATP = 2 adenosylcob(III)yrinate a,c-diamide + 2 triphosphate + oxidized [electron-transfer flavoprotein] + 3 H(+)
- PduO, Cob(II)alamin adenosyltransferase (COG2096; EC 2.5.1.17): TCUR_RS19235 (WP_012854224.1, 203 aa)
  (1) 2 cob(II)alamin + reduced [electron-transfer flavoprotein] + 2 ATP = 2 adenosylcob(III)alamin + 2 triphosphate + oxidized [electron-transfer flavoprotein] + 3 H(+). (2) 2 cob(II)yrinate a,c diamide + reduced [electron-transfer flavoprotein] + 2 ATP = 2 adenosylcob(III)yrinate a,c-diamide + 2 triphosphate + oxidized [electron-transfer flavoprotein] + 3 H(+)
- CobQ, Cobyric acid synthase (COG1492; EC 6.3.5.10): TCUR_RS06345 (WP_012851655.1, 501 aa)
  adenosylcob(III)yrinate a,c-diamide + 4 L-glutamine + 4 ATP + 4 H2O = adenosylcob(III)yrate + 4 L-glutamate + 4 ADP + 4 phosphate + 4 H(+)
- CbiB, Cobalamin biosynthesis protein CobD/CbiB (COG1270; EC 6.3.1.10): TCUR_RS27455 (WP_012851654.1, 325 aa)
  (1) (R)-1-aminopropan-2-yl phosphate + adenosylcob(III)yrate + ATP = adenosylcob(III)inamide phosphate + ADP + phosphate + H(+). (2) (R)-1-aminopropan-2-ol + adenosylcob(III)yrate + ATP = adenosylcob(III)inamide + ADP + phosphate + H(+)
- CobU, Adenosyl cobinamide kinase/adenosyl cobinamide phosphate guanylyltransferase (COG2087; EC 2.7.7.62;EC 2.7.1.156): TCUR_RS15220 (WP_012853415.1, 318 aa)
  adenosylcob(III)inamide phosphate + GTP + H(+) = adenosylcob(III)inamide-GDP + diphosphate; (1) adenosylcob(III)inamide + GTP = adenosylcob(III)inamide phosphate + GDP + H(+). (2) adenosylcob(III)inamide + ATP = adenosylcob(III)inamide phosphate + ADP + H(+)
- CobS, Cobalamin synthase CobS (adenosylcobinamide-GDP ribazoletransferase) (COG0368; EC 2.7.8.26): TCUR_RS15225 (WP_012853416.1, 252 aa)
  (1) alpha-ribazole + adenosylcob(III)inamide-GDP = adenosylcob(III)alamin + GMP + H(+). (2) alpha-ribazole 5'-phosphate + adenosylcob(III)inamide-GDP = adenosylcob(III)alamin 5'-phosphate + GMP + H(+)
- SirB, Sirohydrochlorin ferrochelatase (COG2138; EC 4.99.1.3): TCUR_RS06505 (WP_012851687.1, 326 aa), TCUR_RS08825 (WP_041439444.1, 250 aa), TCUR_RS18070 (WP_245536891.1, 323 aa)
  (1) Co-sirohydrochlorin + 2 H(+) = sirohydrochlorin + Co(2+). (2) Co-precorrin-2 + 3 H(+) = precorrin-2 + Co(2+)
- CbiG, Cobalt-precorrin 5A hydrolase (COG2073; EC 3.7.1.12): TCUR_RS28295 (WP_012851684.1, 611 aa)
  Co-precorrin-5A + H2O = Co-precorrin-5B + acetaldehyde + H(+)
- CbiD, Cobalt-precorrin-5B methyltransferase (COG1903; EC 2.1.1.195): TCUR_RS06480 (WP_012851682.1, 403 aa)
  Co-precorrin-5B + S-adenosyl-L-methionine = Co-precorrin-6A + S-adenosyl-L-homocysteine
- CobT, NaMN:DMB phosphoribosyltransferase (COG2038; EC 2.4.2.21): TCUR_RS06515 (WP_012851689.1, 403 aa)
  5,6-dimethylbenzimidazole + nicotinate beta-D-ribonucleotide = alpha-ribazole 5'-phosphate + nicotinate + H(+)
Not found in this genome: CobK (COG2099), CobT2 (COG4547), CobY (COG2266), CbiK (COG4822), CbiZ (COG1865)
